Thymidylate biosynthesis in Uruburuella suis 125802

Genome GCF_022870845.1 (Betaproteobacteria); 5 of 7 orthologous groups present.

- NrdD, Anaerobic ribonucleoside-triphosphate reductase (COG1328; EC 1.1.98.6): LVJ78_RS11035 (WP_132954610.1, 593 aa)
  a ribonucleoside 5'-triphosphate + formate + H(+) = a 2'-deoxyribonucleoside 5'-triphosphate + CO2 + H2O
- Dcd, dCTP deaminase (COG0717; EC 3.5.4.13): LVJ78_RS08050 (WP_132953277.1, 188 aa)
  dCTP + H2O + H(+) = dUTP + NH4(+)
- Dut, dUTP pyrophosphatase (dUTPase) (COG0756; EC 3.6.1.23): LVJ78_RS05920 (WP_132954652.1, 150 aa)
  dUTP + H2O = dUMP + diphosphate + H(+)
- ThyA, Thymidylate synthase (COG0207; EC 2.1.1.45): LVJ78_RS07565 (WP_132954262.1, 264 aa)
  dUMP + (6R)-5,10-methylene-5,6,7,8-tetrahydrofolate = 7,8-dihydrofolate + dTMP
- Tmk, Thymidylate kinase (COG0125; EC 2.7.4.9): LVJ78_RS07605 (WP_132954221.1, 208 aa)
  dTMP + ATP = dTDP + ADP
Not found in this genome: Dut2 (COG4508), ThyX (COG1351)
